[NiFe] hydrogenase maturation in Mycolicibacterium brisbanense

Class: Protein modification. Proteins placed by automatic annotation (unreviewed entries).

Member. Genes: RMCB_4782 (A0A100W324), RMCB_5224 (A0A124E0N7)
  C-terminal L-cysteinyl-[HypE protein] + carbamoyl phosphate + ATP + H2O = C-terminal S-carboxamide-L-cysteinyl-[HypE protein] + AMP + phosphate + diphosphate + H(+) [RHEA:55636]
